L-homocysteine biosynthesis in Allosediminivita pacifica

Class: Amino-acid biosynthesis. Proteins placed by automatic annotation (unreviewed entries).

Sub-pathway: L-homocysteine from S-adenosyl-L-homocysteine
Step 1 of 1: adenosylhomocysteinase (EC 3.13.2.1). Genes: ahcY (C8N44_11754, A0A2T6AR53)
  S-adenosyl-L-homocysteine + H2O = L-homocysteine + adenosine [RHEA:21708]
